Galactose metabolism in Candidatus Accumulibacter regalis

Class: Carbohydrate metabolism. Proteins placed by automatic annotation (unreviewed entries).

Member: UDP-glucose 4-epimerase (EC 5.1.3.2). Genes: galE (AW11_01538, A0A011QJB4)
  UDP-alpha-D-glucose = UDP-alpha-D-galactose [RHEA:22168]
